KDO(2)-lipid A biosynthesis in Rhizobium rhizogenes K84

Class: Glycolipid biosynthesis. Proteins placed by automatic annotation (unreviewed entries).

Other members. Genes: acpP (Arad_2779, B9JGB5)
